EMBL GEMs Mesorhizobium plurifarium: genome-scale metabolic model of Mesorhizobium plurifarium
Built automatically with CarveMe from the RefSeq genome (Machado et al. 2018, PMID 30192979).

The model has 1967 reactions, 1367 metabolites and 1275 genes. Metabolites by compartment: cytosol 949, periplasm 226, extracellular space 192.
The model file names no subsystems; reactions are grouped by the subsystem or pathway that their identifiers have in BiGG, VMH, KEGG or MetaCyc, so a group may be only a fragment of its pathway.

Subsystems (reactions, genes):
- Exchange and demand reactions: 193, 0
- Transport, Inner Membrane: 161, 161
- Cofactor and Prosthetic Group Biosynthesis: 145, 137
- Glycerophospholipid metabolism: 142, 26
- Alternate Carbon Metabolism: 124, 155
- Cell Envelope Biosynthesis: 120, 64
- Nucleotide Salvage Pathway: 90, 71
- Transport, Outer Membrane Porin: 90, 5
- Transport: 78, 132
- Membrane Lipid Metabolism: 56, 42
- Lipopolysaccharide Biosynthesis / Recycling: 43, 26
- Arginine and proline metabolism: 37, 50
- Inorganic Ion Transport and Metabolism: 35, 32
- Murein Recycling: 30, 25
- Transport, Outer Membrane: 29, 7
- Transport, extracellular: 28, 17
- Purine and Pyrimidine Biosynthesis: 23, 28
- Oxidative Phosphorylation: 23, 34
- Glycolysis / Gluconeogenesis: 21, 32
- Reactions with no subsystem: 20, 16
- Valine, leucine, and isoleucine metabolism: 19, 26
- Methionine Metabolism: 19, 22
- Tyrosine, Tryptophan, and Phenylalanine Metabolism: 19, 29
- Lysine metabolism: 16, 14
- Histidine metabolism: 16, 22
- Amino acids and related molecules: 14, 11
- PHAs Metabolism: 14, 1
- Folate Metabolism: 14, 17
- Threonine and Lysine Metabolism: 13, 20
- Cysteine Metabolism: 12, 25
- Pentose phosphate pathway: 12, 17
- Glycine and Serine Metabolism: 11, 17
- Murein Biosynthesis: 11, 10
- Aromatic Compounds Degradation, B Ketoadipate pathway: 10, 12
- Citric Acid Cycle: 10, 15
- Pyruvate metabolism: 9, 17
- Carbohydrates and related molecules: 9, 6
- 4 hydroxyphenylacetate catabolism: 8, 12
- Vitamins and Cofactor Biosynthesis: 8, 6
- Nitrogen metabolism: 8, 12
- Energy Metabolism: 8, 10
- Phosphate and sulfur: 8, 3
- Nucleotides and nucleic acids: 7, 6
- Valine, leucine and isoleucine degradation: 7, 6
- Tyrosine metabolism: 6, 8
- Aromatic Compound degradation: 6, 6
- Lipids: 6, 4
- Alanine and Aspartate Metabolism: 6, 15
- Putative Transporters: 6, 3
- Anaplerotic Reactions: 6, 9
- Aromatic Compounds Degradation, Toluene Pathway: 5, 4
- Fatty acid synthesis: 5, 6
- Central Metabolism: 5, 9
- NAD Metabolism: 5, 5
- Nucleotides: 4, 3
- Methylglyoxal Metabolism: 4, 8
- Other Amino Acid Metabolism: 4, 6
- Glycine, serine and threonine metabolism: 4, 5
- Glutamate metabolism: 4, 9
- Glyoxylate and dicarboxylate metabolism: 4, 8
- Glycine, serine, alanine, and threonine metabolism: 4, 4
- Glycolysis: 3, 4
- Fatty Acid Degradation: 3, 5
- Propanoate metabolism: 3, 3
- Lysine biosynthesis: 3, 2
- Nucleotide Metabolism: 3, 3
- TCA cycle: 3, 4
- Glycerolipid metabolism: 3, 6
- Membrane bioenergetics: 3, 1
- Pyrimidine catabolism: 3, 4
- Fatty acid activation: 3, 3
- Fructose and mannose metabolism: 3, 5
- Glyoxylate Metabolism: 3, 4
- Pentose and glucuronate interconversions: 3, 3
- Aromatic Acid Breakdown: 2, 3
- Amino Acid Metabolism: 2, 4
- Redox Metabolism: 2, 5
- Sulfur metabolism: 2, 2
- Purine metabolism: 2, 2
- ATP-driven transport: 2, 8
- Alternate Carbon and Nitrogen source, Amines and Polyamines Metabolism: 2, 3
- Starch and sucrose metabolism: 2, 2
- Butanoate metabolism: 2, 3
- Folate biosynthesis: 2, 3
- Riboflavin metabolism: 2, 2
- Mannitol Metabolism: 2, 1
- Biomass and maintenance functions: 2, 2
- Gluconeogenesis: 2, 3
- Fatty Acid Metabolism: 2, 0
- Respiration: 2, 2
- Benzoate degradation: 1, 2
- Urea cycle and metabolism of amino groups: 1, 1
- Aminosugars metabolism: 1, 1
- Vitamins & Cofactor Biosynthesis: 1, 1
- Pyruvate Met: 1, 1
- Transport of unknown mechanism: 1, 0
- Coenzymes and prosthetic groups: 1, 1
- Stickland Reaction: 1, 1
- Ubiquinone Biosynthesis: 1, 1
- Phenylalanine, tyrosine and tryptophan biosynthesis: 1, 0
- Cellulose Metabolism: 1, 1
- Other function: 1, 1
- Pyrimidine metabolism: 1, 1
- Methane metabolism: 1, 6
- Photosynthesis: 1, 0
- One carbon pool by folate: 1, 1
- Membrane Metabolism: 1, 0
- Calvin cycle/Pentose phosphate pathway: 1, 1
- Terpenoid backbone biosynthesis: 1, 1
- Citrate cycle (TCA cycle): 1, 1
- Fatty acid elongation: 1, 2
- Anaplerotic Pathway: 1, 0
- Laminarine Metabolism: 1, 1
- Polyprenyl Metabolism: 1, 1
- Inositol phosphate metabolism: 1, 2
- 1 2 Propanediol Catabolism: 1, 1
- Inositol Metabolism: 1, 1
- Nicotinate and nicotinamide metabolism: 1, 1
- Other: 1, 0
- Glutathione metabolism: 1, 2
- Photorespiration/Glyoxylate Degredation: 1, 1
- Vitamin B6 metabolism: 1, 1
- PEP-dependent transporter: 1, 5
- Secondary transporters: 1, 0
- Cofactor Metabolism: 1, 0
- Alanine, aspartate and glutamate metabolism: 1, 1
- Oxidoreduction of electron transfer metabolites: 1, 1
- SUCC transport: 1, 1
- Cofactor and Prosthetic Group Metabolism: 1, 3
- Tryptophan metabolism: 1, 3
- UREA CYCLE: 1, 3
- Transport, ABC system: 1, 5

Biomass reaction Biomass reaction: 0.000215957 10-Formyltetrahydrofolate + 0.497466 L-Alanine + 0.000215957 S-Adenosyl-L-methionine + 0.286451 L-Arginine + 0.233442 L-Asparagine + 0.233442 L-Aspartate + 52.4155 ATP + 0.00504062 Calcium + 0.00504062 Chloride + 0.000557809 Coenzyme A + 9.68419e-05 Co2+ + 0.129292 CTP + 0.000686609 Cu2+ + 0.0886878 L-Cysteine + 0.0253397 DATP + 0.0261638 DCTP + 0.0261638 DGTP + 0.0253397 DTTP + 0.000215957 Flavin adenine dinucleotide oxidized + 0.00650293 Fe2+ + 0.00756142 Fe3+ + 0.254849 L-Glutamine + 0.254849 L-Glutamate + 0.59329 Glycine + 0.208303 GTP + 47.0666 H2O + 0.0917461 L-Histidine + 0.281354 L-Isoleucine + 0.189029 Potassium + 0.436303 L-Leucine + 0.332324 L-Lysine + 0.148832 L-Methionine + 0.00840103 Magnesium + 0.000215957 5,10-Methylenetetrahydrofolate + 0.000669178 Mn2+ + 9.68419e-05 Menaquinol 8 + 0.00177318 Nicotinamide adenine dinucleotide + 0.000432883 Nicotinamide adenine dinucleotide phosphate + 0.179414 L-Phenylalanine + 0.214074 L-Proline + 0.000215957 Pyridoxal 5'-phosphate + 0.000215957 Riboflavin + 0.208977 L-Serine + 0.004201 Sulfate + 0.000215957 5,6,7,8-Tetrahydrofolate + 0.000215957 Thiamine diphosphate + 0.245675 L-Threonine + 0.0550478 L-Tryptophan + 0.133541 L-Tyrosine + 0.0968419 Undecaprenyl-diphospho-N-acetylmuramoyl-(N-acetylglucosamine)-L-ala-D-glu-meso-2,6-diaminopimeloyl-D-ala-D-ala + 0.139553 UTP + 0.409798 L-Valine + 0.000330231 Zinc => 52.2462 ADP + 52.2462 H+ + 52.242 Phosphate + 0.749462 Diphosphate